Lipopolysaccharide biosynthesis in unclassified Parabacteroides (metagenomic species pangenome msp_0394)
Subsystem of Gut microbiome atlas model msp_0394, a genome-scale metabolic model of unclassified Parabacteroides (metagenomic species pangenome msp_0394). It holds 14 reactions.
The model file names no subsystems; reactions are grouped by the subsystem or pathway that their identifiers have in BiGG, VMH, KEGG or MetaCyc, so a group may be only a fragment of its pathway.

reaction | equation | compartment | EC | gene rule | PMID
rxn02331: 2-Dehydro-3-deoxy-D-octonate-8-phosphate | H2O + Phosphoenolpyruvate + D-Arabinose5-phosphate -> Phosphate + H+ + 3-Deoxy-D-manno-octulosonate8-phosphate | cytosol | 2.5.1.55, 4.1.2.16 | - | -
rxn02404: 3-Deoxy-D-manno-octulosonate-8-phosphate 8-phosphohydrolase | H2O + 3-Deoxy-D-manno-octulosonate8-phosphate -> Phosphate + H+ + KDO | cytosol | 3.1.3.45 | - | -
rxn02405: CTP:3-deoxy-D-manno-octulosonate cytidylyltransferase | CTP + KDO -> PPi + CMP-KDO | cytosol | 2.7.7.38 | - | -
rxn03182: 3-deoxy-D-manno-octulosonic acid transferase | CMP-KDO + Lipid IV(A) <-> CMP + KDO-lipid IV(A) | cytosol | 2.-.-.- | - | -
rxn03439: 3-deoxy-D-manno-octulosonic acid transferase | CMP-KDO + KDO-lipid IV(A) <-> CMP + kdo2-lipid iva | cytosol | 2.-.-.- | - | -
rxn06865: Endotoxin Synthesis (lauroyl transferase) | kdo2-lipid iva + Dodecanoyl-ACP -> Lauroyl-KDO2-lipid IV(A) + ACP | cytosol | 2.3.1.- | - | -
rxn03916: D-glycero-D-manno-hepose 1-phosphate adenyltransferase | ATP + D-Glycero-D-manno-heptose1-phosphate <-> PPi + ADP-D-glycero-D-manno-heptose | cytosol | 2.7.-.-, 2.7.7.- | - | -
rxn03918: D-glycero-D-manno-heptose 7-phosphate kinase | ATP + D-Glycero-D-manno-heptose7-phosphate -> ADP + D-Glycero-D-manno-heptose1-7-bisphosphate | cytosol | 2.7.-.-, 2.7.1.- | - | -
rxn06729: (R)-3-Hydroxytetradecanoly-[acyl-carrier-protein]:UDP-N-acetyl- | UDP-N-acetylglucosamine + HMA -> UDP-3-O-(beta-hydroxymyristoyl)-N-acetylglucosamine + ACP | cytosol | 2.3.1.129 | - | -
rxn03146: UDP-3-O-acetylglucosamine deacetylase | H2O + UDP-3-O-(beta-hydroxymyristoyl)-N-acetylglucosamine -> Acetate + UDP-3-O-(beta-hydroxymyristoyl)-D-glucosamine | cytosol | 3.5.1.- | - | -
rxn06723: UDP-3-O-(3-hydroxymyristoyl)glucosamine acyltransferase | UDP-3-O-(beta-hydroxymyristoyl)-D-glucosamine + HMA -> H+ + UDP-2,3-bis(3-hydroxytetradecanoyl)glucosamine + ACP | cytosol | 2.3.1.- | - | -
rxn03130: UDP-2,3-bis(3-hydroxytetradecanoyl)glucosamine diphosphatase | H2O + UDP-2,3-bis(3-hydroxytetradecanoyl)glucosamine -> UMP + Lipid X | cytosol | 3.6.1.- | - | -
rxn03159: UDP-2,3-bis(3-hydroxytetradecanoyl)-beta-D-glucosamine:2,3-bis-(3- | UDP-2,3-bis(3-hydroxytetradecanoyl)glucosamine + Lipid X <-> UDP + Lipid A disaccharide | cytosol | 2.4.1.182 | - | -
rxn03181: ATP:2,3,2',3'-tetrakis(3-hydroxytetradecanoyl)-D-glucosaminyl-beta- | ATP + Lipid A disaccharide -> ADP + Lipid IV(A) | cytosol | 2.7.1.130 | - | -